# D-Amino acid metabolism - Skermanella rosea
KEGG pathway sroe00470
Organism: Skermanella rosea (Prokaryotes > Bacteria > Alphaproteobacteria > Skermanella)
Genes are placed on KEGG's reference pathway by orthology. The organism may not use every step.
Class: Metabolism > Metabolism of other amino acids

Reactions:
  2,5-Dioxopentanoate => 2-Oxoglutarate. 2,5-Dioxopentanoate + NADP+ + H2O <=> 2-Oxoglutarate + NADPH + H+ (R00264, EC 1.2.1.26). Catalysed by 2,5-dioxopentanoate dehydrogenase: JL101_017105.
  D-Ornithine <=> 5-Amino-2-oxopentanoic acid. D-Ornithine + 2-Oxo acid <=> 5-Amino-2-oxopentanoic acid + D-Amino acid (R02459, EC 2.6.1.21). Catalysed by D-alanine transaminase: JL101_012380, JL101_021190.
  D-Arginine <=> 5-Guanidino-2-oxopentanoate. D-Arginine + 2-Oxo acid <=> 5-Guanidino-2-oxopentanoate + D-Amino acid (R02924, EC 2.6.1.21). Catalysed by D-alanine transaminase: JL101_012380, JL101_021190.
  L-Alanine <=> D-Alanine (R00401, EC 5.1.1.1). Catalysed by alanine racemase: alr (JL101_010165).
  D-Alanine <=> Pyruvate. D-Alanine + 2-Oxoglutarate <=> Pyruvate + D-Glutamate (R01148, EC 2.6.1.21). Catalysed by D-alanine transaminase: JL101_012380, JL101_021190.
  D-Alanine <=> Pyruvate. D-Amino acid + Pyruvate <=> 2-Oxo acid + D-Alanine (R01344, EC 2.6.1.21). Catalysed by D-alanine transaminase: JL101_012380, JL101_021190.
  D-Glutamine => D-Glutamate. D-Glutamine + H2O <=> D-Glutamate + Ammonia (R01579, EC 3.5.1.2). Catalysed by glutaminase: JL101_015765; phosphoribosylformylglycinamidine synthase subunit PurQ / glutaminase: purQ (JL101_011630).
  D-Glutamate => UDP-N-acetylmuramoyl-L-alanyl-D-glutamate. ATP + UDP-N-acetylmuramoyl-L-alanine + D-Glutamate <=> ADP + Orthophosphate + UDP-N-acetylmuramoyl-L-alanyl-D-glutamate (R02783, EC 6.3.2.9). Catalysed by UDP-N-acetylmuramoylalanine--D-glutamate ligase: murD (JL101_019490).
  L-Glutamate <=> D-Glutamate (R00260, EC 5.1.1.3). Catalysed by glutamate racemase: murI (JL101_019970).
  D-Phenylalanine => Phenylpyruvate. D-Phenylalanine + H2O + Quinone <=> Phenylpyruvate + Ammonia + Hydroquinone (R01374, EC 1.4.5.1). Catalysed by D-amino-acid dehydrogenase: JL101_010160, JL101_017340.
  D-Phenylalanine <=> Phenylpyruvate. D-Phenylalanine + 2-Oxoglutarate <=> Phenylpyruvate + D-Glutamate (R01582, EC 2.6.1.21). Catalysed by D-alanine transaminase: JL101_012380, JL101_021190.
  LL-2,6-Diaminoheptanedioate <=> meso-2,6-Diaminoheptanedioate (R02735, EC 5.1.1.7). Catalysed by diaminopimelate epimerase: dapF (JL101_007905).
  meso-2,6-Diaminoheptanedioate => L-Lysine. meso-2,6-Diaminoheptanedioate <=> L-Lysine + CO2 (R00451, EC 4.1.1.20). Catalysed by diaminopimelate decarboxylase: lysA (JL101_015500).
  D-Lysine => 6-Amino-2-oxohexanoate. D-Lysine + 2-Oxo acid <=> 6-Amino-2-oxohexanoate + D-Amino acid (R02851, EC 2.6.1.21). Catalysed by D-alanine transaminase: JL101_012380, JL101_021190.
